# Chloroalkane and chloroalkene degradation - Spiractinospora alimapuensis
KEGG pathway saiu00625
Organism: Spiractinospora alimapuensis (Prokaryotes > Bacteria > Actinomycetota > Spiractinospora)
Projected from a reference pathway through KEGG orthologs, so not all of it need apply to this organism.
Class: Metabolism > Xenobiotics biodegradation and metabolism

[Reactions]
* Formaldehyde => Formate. Formaldehyde + NAD+ + H2O <=> Formate + NADH + H+ (R00604, EC 1.2.1.46). Catalysed by glutathione-independent formaldehyde dehydrogenase: fdhA (J4H86_16230).
* Chloroacetaldehyde => Chloroacetic acid. Chloroacetaldehyde + NAD+ + H2O <=> Chloroacetic acid + NADH + H+ (R05286, EC 1.2.1.3). Catalysed by aldehyde dehydrogenase (NAD+): J4H86_09450, J4H86_26810.
* Chloroacetic acid => Glycolate. Chloroacetic acid + H2O <=> Glycolate + Hydrochloric acid (R05287, EC 3.8.1.3). Catalysed by haloacetate dehalogenase: J4H86_01930.
* trans-3-Chloro-2-propene-1-ol => trans-3-Chloroallyl aldehyde. trans-3-Chloro-2-propene-1-ol + NAD+ <=> trans-3-Chloroallyl aldehyde + NADH + H+ (R05233, EC 1.1.1.1). Catalysed by alcohol dehydrogenase, propanol-preferring: J4H86_24065.
* trans-3-Chloroallyl aldehyde => trans-3-Chloroacrylic acid. trans-3-Chloroallyl aldehyde + H2O <=> trans-3-Chloroacrylic acid + 2 H+ (R05237, EC 1.2.1.3). Catalysed by aldehyde dehydrogenase (NAD+): J4H86_09450, J4H86_26810.
* cis-3-Chloro-2-propene-1-ol => cis-3-Chloroallyl aldehyde. cis-3-Chloro-2-propene-1-ol + NAD+ <=> cis-3-Chloroallyl aldehyde + NADH + H+ (R05234, EC 1.1.1.1). Catalysed by alcohol dehydrogenase, propanol-preferring: J4H86_24065.
* cis-3-Chloroallyl aldehyde => cis-3-Chloroacrylic acid. cis-3-Chloroallyl aldehyde + H2O <=> cis-3-Chloroacrylic acid + 2 H+ (R05238, EC 1.2.1.3). Catalysed by aldehyde dehydrogenase (NAD+): J4H86_09450, J4H86_26810.
